A KEGG organism pathway
Organism: Marinobacter adhaerens (Prokaryotes > Bacteria > other Gammaproteobacteria > Marinobacter)
The steps and any description are KEGG's general ones. This genome's genes are matched to them by orthology.

[Reactions]
2-Fluorobenzoate => 2-Fluorocyclohexadiene-cis,cis-1,2-diol-1-carboxylate. 2-Fluorobenzoate + NADH + H+ + Oxygen <=> 2-Fluorocyclohexadiene-cis,cis-1,2-diol-1-carboxylate + NAD+ (R08100, EC 1.14.12.10). Catalysed by benzoate/toluate 1,2-dioxygenase subunit alpha: HP15_1106; benzoate/toluate 1,2-dioxygenase reductase component: HP15_1107.
2-Fluorobenzoate => 6-Fluorocyclohexadiene-cis,cis-1,2-diol-1-carboxylate. 2-Fluorobenzoate + NADH + H+ + Oxygen <=> 6-Fluorocyclohexadiene-cis,cis-1,2-diol-1-carboxylate + NAD+ (R08101, EC 1.14.12.10). Catalysed by benzoate/toluate 1,2-dioxygenase subunit alpha: HP15_1106; benzoate/toluate 1,2-dioxygenase reductase component: HP15_1107.
3-Fluorobenzoate => 3-Fluorocyclohexadiene-cis,cis-1,2-diol-1-carboxylate. 3-Fluorobenzoate + NADH + Oxygen + H+ <=> 3-Fluorocyclohexadiene-cis,cis-1,2-diol-1-carboxylate + NAD+ (R08108, EC 1.14.12.10). Catalysed by benzoate/toluate 1,2-dioxygenase subunit alpha: HP15_1106; benzoate/toluate 1,2-dioxygenase reductase component: HP15_1107.
3-Fluorocyclohexadiene-cis,cis-1,2-diol-1-carboxylate => 3-Fluorocatechol. 3-Fluorocyclohexadiene-cis,cis-1,2-diol-1-carboxylate + NAD+ <=> 3-Fluorocatechol + NADH + CO2 + H+ (R08111, EC 1.3.1.25). Catalysed by dihydroxycyclohexadiene carboxylate dehydrogenase: HP15_1108.
3-Fluorobenzoate => 5-Fluorocyclohexadiene-cis,cis-1,2-diol-1-carboxylate. 3-Fluorobenzoate + NADH + H+ + Oxygen <=> 5-Fluorocyclohexadiene-cis,cis-1,2-diol-1-carboxylate + NAD+ (R08109, EC 1.14.12.10). Catalysed by benzoate/toluate 1,2-dioxygenase subunit alpha: HP15_1106; benzoate/toluate 1,2-dioxygenase reductase component: HP15_1107.
5-Fluorocyclohexadiene-cis,cis-1,2-diol-1-carboxylate => 4-Fluorocatechol. 5-Fluorocyclohexadiene-cis,cis-1,2-diol-1-carboxylate + NAD+ <=> 4-Fluorocatechol + NADH + CO2 + H+ (R08112, EC 1.3.1.25). Catalysed by dihydroxycyclohexadiene carboxylate dehydrogenase: HP15_1108.
4-Fluorobenzoate => 4-Fluorocyclohexadiene-cis,cis-1,2-diol-1-carboxylate. 4-Fluorobenzoate + NADH + H+ + Oxygen <=> 4-Fluorocyclohexadiene-cis,cis-1,2-diol-1-carboxylate + NAD+ (R08110, EC 1.14.12.10). Catalysed by benzoate/toluate 1,2-dioxygenase subunit alpha: HP15_1106; benzoate/toluate 1,2-dioxygenase reductase component: HP15_1107.
4-Fluorocyclohexadiene-cis,cis-1,2-diol-1-carboxylate => 4-Fluorocatechol. 4-Fluorocyclohexadiene-cis,cis-1,2-diol-1-carboxylate + NAD+ <=> 4-Fluorocatechol + NADH + CO2 + H+ (R08113, EC 1.3.1.25). Catalysed by dihydroxycyclohexadiene carboxylate dehydrogenase: HP15_1108.

This pathway is Fluorobenzoate degradation - Marinobacter adhaerens.
KEGG pathway mad00364
Class: Metabolism > Xenobiotics biodegradation and metabolism
